Multi-process regulation > calcium-dependent signalling > SnRK2-interacting calcium sensor activities > SRC1-clade calcium sensor
Oryza sativa Japonica Group, MapMan bin assignment (MapMan store resource 541)

Identifier: 27.8.3.3
Parent bin: Multi-process regulation > calcium-dependent signalling > SnRK2-interacting calcium sensor activities

Genes assigned to this bin (7):
LOC4347408, LOC9271885, LOC4347412, LOC4345961, LOC9270116, LOC4347410, LOC4333095
